Organism: Halobacillus karajensis. Proteins placed by automatic annotation (unreviewed entries).

Sub-pathway: L-kynurenine from L-tryptophan
Step 1 of 2: tryptophan 2,3-dioxygenase (EC 1.13.11.11). Genes: kynA (BN983_01455, A0A024P5I7)
  L-tryptophan + O2 = N-formyl-L-kynurenine [RHEA:24536]
Step 2 of 2: arylformamidase (EC 3.5.1.9). Genes: kynB (BN983_01422, A0A024P3X4)
  N-formyl-L-kynurenine + H2O = L-kynurenine + formate + H(+) [RHEA:13009]

Pathway: L-tryptophan degradation via kynurenine pathway (amino-acid degradation) in Halobacillus karajensis.
